Organism: Macaca mulatta

Receptors in cell-cell communication lists:
- ALCAM: listed by ConnectomeDB2025; inferred from the human pair; PMID 26146185
- CD44: listed by ConnectomeDB2025; inferred from the human pair; PMID 37820034

Ligand: CD6